Pathway: Butanoate metabolism - Clostridium chauvoei
KEGG pathway cchv00650
Organism: Clostridium chauvoei (Prokaryotes > Bacteria > Clostridia > Clostridium)
Derived from the reference map by orthology, which does not show that the pathway is active here.
Class: Metabolism > Carbohydrate metabolism

Reactions
  Acetyl-CoA <=> Acetoacetyl-CoA. 2 Acetyl-CoA <=> CoA + Acetoacetyl-CoA (R00238, EC 2.3.1.9). Catalysed by acetyl-CoA C-acetyltransferase: BTM20_12120.
  Pyruvate => Acetyl-CoA. Acetyl-CoA + Formate <=> CoA + Pyruvate (R00212, EC 2.3.1.54). Catalysed by formate C-acetyltransferase: BTM20_05585, BTM20_06050.
  Pyruvate => Acetyl-CoA. 2 Reduced ferredoxin + Acetyl-CoA + CO2 + 2 H+ <=> 2 Oxidized ferredoxin + Pyruvate + CoA (R01196, EC 1.2.7.1). Catalysed by pyruvate-ferredoxin/flavodoxin oxidoreductase: BTM20_04855.
  Butanal => Butanoyl-CoA. Butanal + CoA + NAD+ <=> Butanoyl-CoA + NADH + H+ (R01172, EC 1.2.1.10). Catalysed by acetaldehyde dehydrogenase (acetylating): BTM20_11015; acetaldehyde dehydrogenase / alcohol dehydrogenase: BTM20_06315.
  Butanoyl-CoA <=> Butanoylphosphate. Butanoyl-CoA + Orthophosphate <=> CoA + Butanoylphosphate (R01174, EC 2.3.1.19). Catalysed by phosphate butyryltransferase: BTM20_01440.
  Butanoyl-CoA => Crotonoyl-CoA. Butanoyl-CoA + FAD <=> FADH2 + Crotonoyl-CoA (R01175, EC 1.3.8.1). Catalysed by butyryl-CoA dehydrogenase: BTM20_12690, BTM20_08320.
  Butanoic acid <=> Butanoylphosphate. ATP + Butanoic acid <=> ADP + Butanoylphosphate (R01688, EC 2.7.2.7). Catalysed by butyrate kinase: BTM20_01445.
  Crotonoyl-CoA <=> (S)-3-Hydroxybutanoyl-CoA. (S)-3-Hydroxybutanoyl-CoA <=> Crotonoyl-CoA + H2O (R03026, EC 4.2.1.150). Catalysed by short-chain-enoyl-CoA hydratase: BTM20_12695.
  (S)-3-Hydroxybutanoyl-CoA <=> Acetoacetyl-CoA. (S)-3-Hydroxybutanoyl-CoA + NADP+ <=> Acetoacetyl-CoA + NADPH + H+ (R01976, EC 1.1.1.157). Catalysed by 3-hydroxybutyryl-CoA dehydrogenase: BTM20_12675.
